One subsystem of EMBL GEMs Thauera terpenica 58Eu, a genome-scale metabolic model of Thauera terpenica 58Eu: 17 reactions and 15 genes.
The model file names no subsystems; reactions are grouped by the subsystem or pathway that their identifiers have in BiGG, VMH, KEGG or MetaCyc, so a group may be only a fragment of its pathway.

- H+ + 2 Pyruvate => (S)-2-Acetolactate + CO2 in the cytosol. Acetolactate synthase (EC 2.2.1.6), encoded by (WP_021248045.1 and WP_021248046.1) or (WP_021251127.1 and WP_021251128.1).
- (R)-2,3-Dihydroxy-3-methylbutanoate + NADP+ <=> (S)-2-Acetolactate + H+ + NADPH in the cytosol. Ketol-acid reductoisomerase (2,3-dihydroxy-3-methylbutanoate) (EC 1.1.1.86), encoded by WP_021248047.1.
- (R)-2,3-Dihydroxy-3-methylbutanoate => 3-Methyl-2-oxobutanoate + H2O in the cytosol. Dihydroxy-acid dehydratase (2,3-dihydroxy-3-methylbutanoate) (EC 4.2.1.9), encoded by WP_021249196.1 or WP_031347519.1.
- 3-Methyl-2-oxobutanoate + Acetyl-CoA + H2O => 3-Carboxy-3-hydroxy-4-methylpentanoate + CoA + H+ in the cytosol. 2-isopropylmalate synthase (EC 2.3.3.13), encoded by WP_021248050.1 or WP_031347392.1.
- 2-Isopropylmaleate + H2O <=> 3-Carboxy-3-hydroxy-4-methylpentanoate in the cytosol. 2-isopropylmalate hydratase (EC 4.2.1.33), encoded by WP_021251132.1 and WP_031347638.1.
- H2O + NAD+ + L-Valine <=> 3-Methyl-2-oxobutanoate + H+ + NADH + Ammonium in the cytosol. Valine dehydrogenase (EC 1.4.1.23, 1.4.1.9), encoded by WP_021249701.1.
- 2-Oxoglutarate + L-Valine <=> 3-Methyl-2-oxobutanoate + L-Glutamate in the cytosol. Valine transaminase (EC 2.6.1.6), encoded by WP_031347052.1.
- 2-Oxoglutarate + L-Isoleucine <=> (S)-3-Methyl-2-oxopentanoate + L-Glutamate in the cytosol. Isoleucine transaminase (EC 2.6.1.42), encoded by WP_031347052.1.
- 4-Methyl-2-oxopentanoate + L-Glutamate => 2-Oxoglutarate + L-Leucine in the cytosol. Leucine transaminase (irreversible) (EC 2.6.1.67), encoded by WP_031347052.1.
- H2O + L-Leucine + NAD+ <=> 4-Methyl-2-oxopentanoate + H+ + NADH + Ammonium in the cytosol. L leucine dehydrogenase (EC 1.4.1.9), encoded by WP_021249701.1.
- 3-Carboxy-2-hydroxy-4-methylpentanoate + NAD+ => 3-Carboxy-4-methyl-2-oxopentanoate + H+ + NADH in the cytosol. 3-isopropylmalate dehydrogenase (EC 1.1.1.85), encoded by WP_021251135.1.
- 3-Carboxy-4-methyl-2-oxopentanoate + H+ => 4-Methyl-2-oxopentanoate + CO2 in the cytosol. 2-Oxo-4-methyl-3-carboxypentanoate decarboxylation (EC 1.1.1.85), spontaneous (no gene).
- 3-Carboxy-2-hydroxy-4-methylpentanoate <=> 2-Isopropylmaleate + H2O in the cytosol. 3-isopropylmalate dehydratase (EC 4.2.1.33), encoded by WP_021251132.1 and WP_031347638.1.
- L-Threonine => 2-Oxobutanoate + Ammonium in the cytosol. L-threonine deaminase (EC 4.3.1.19), encoded by WP_021247591.1.
- 2-Oxobutanoate + H+ + Pyruvate => (S)-2-Aceto-2-hydroxybutanoate + CO2 in the cytosol. 2-aceto-2-hydroxybutanoate synthase (EC 2.2.1.6), encoded by (WP_021248045.1 and WP_021248046.1) or (WP_021251127.1 and WP_021251128.1).
- (S)-2-Aceto-2-hydroxybutanoate + H+ + NADPH <=> (R)-2,3-Dihydroxy-3-methylpentanoate + NADP+ in the cytosol. Ketol-acid reductoisomerase (2-Acetolactate) (EC 1.1.1.86), encoded by WP_021248047.1.
- (R)-2,3-Dihydroxy-3-methylpentanoate => (S)-3-Methyl-2-oxopentanoate + H2O in the cytosol. Dihydroxy-acid dehydratase (2,3-dihydroxy-3-methylpentanoate) (EC 4.2.1.9), encoded by WP_021249196.1 or WP_031347519.1.

Subsystem: Valine, leucine, and isoleucine metabolism